RNA biosynthesis > transcriptional activation > CPP1-like transcription factor
Ostreococcus lucimarinus, MapMan bin assignment (Mercator4 X4, Ensembl Plants 39)

Identifier: 15.7.9
Parent bin: RNA biosynthesis > transcriptional activation

Genes assigned to this bin (2):
- OSTLU_25091 (predicted protein)
- OSTLU_42308 (hypothetical protein)
